Ligand: IFNA8
Organism: Macaca mulatta

Receptors in cell-cell communication lists:
IFNAR1: listed by ConnectomeDB2025; inferred from the human pair; PMID 17174979, 21856167, 7932753
IFNAR2: listed by ConnectomeDB2025; inferred from the human pair; PMID 17174979, 21856167, 8969169